Anaplerotic Reactions in Streptomyces griseoaurantiacus M045
Subsystem of EMBL GEMs Streptomyces griseoaurantiacus M045, a genome-scale metabolic model of Streptomyces griseoaurantiacus M045. It holds 7 reactions and 7 genes.
The model file names no subsystems; reactions are grouped by the subsystem or pathway that their identifiers have in BiGG, VMH, KEGG or MetaCyc, so a group may be only a fragment of its pathway.

- Acetyl-CoA + Glyoxylate + H2O → CoA + H+ + L-Malate in the cytosol. Malate synthase (EC 2.3.3.9), encoded by WP_006143256.1.
- L-Malate + NAD+ → CO2 + NADH + Pyruvate in the cytosol. Malic enzyme (NAD) (EC 1.1.1.39), encoded by WP_006142342.1.
- L-Malate + NADP+ → CO2 + NADPH + Pyruvate in the cytosol. Malic enzyme (NADP) (EC 1.1.1.40), encoded by OHB09_RS12200 or WP_006142342.1.
- H2O + Diphosphate → H+ + 2 Phosphate in the cytosol. Inorganic diphosphatase (EC 3.6.1.1), encoded by OHB09_RS18345 or OHB09_RS18585.
- H2O + Inorganic triphosphate → H+ + Phosphate + Diphosphate in the cytosol. Inorganic triphosphatase (EC 3.6.1.25), encoded by OHB09_RS18585.
- CO2 + H2O + Phosphoenolpyruvate → H+ + Oxaloacetate + Phosphate in the cytosol. Phosphoenolpyruvate carboxylase (EC 4.1.1.31), encoded by WP_006143823.1.
- ATP + Oxaloacetate → ADP + CO2 + Phosphoenolpyruvate in the cytosol. Phosphoenolpyruvate carboxykinase (EC 4.1.1.49), encoded by WP_006138201.1.

Genes: WP_006143256.1, WP_006142342.1, OHB09_RS12200, OHB09_RS18345, OHB09_RS18585, WP_006143823.1, WP_006138201.1